Heme O biosynthesis in Actinomadura logoneensis

Class: Porphyrin-containing compound metabolism. Proteins placed by automatic annotation (unreviewed entries).

Sub-pathway: heme O from protoheme
Step 1 of 1: heme o synthase (EC 2.5.1.141). Genes: ctaB (DZF91_31145, A0A372JCN5)
  heme b + (2E,6E)-farnesyl diphosphate + H2O = Fe(II)-heme o + diphosphate [RHEA:28070]
